Organism: Mycolicibacterium vanbaalenii PYR-1. Proteins placed by automatic annotation (unreviewed entries).

Sub-pathway: L-serine from 3-phospho-D-glycerate
Step 1 of 3: phosphoglycerate dehydrogenase (EC 1.1.1.95); 2-oxoglutarate reductase (EC 1.1.1.399). Genes: Mvan_2128 (A1T6Z3)
  (2R)-3-phosphoglycerate + NAD(+) = 3-phosphooxypyruvate + NADH + H(+) [RHEA:12641]
  (R)-2-hydroxyglutarate + NAD(+) = 2-oxoglutarate + NADH + H(+) [RHEA:49612]
Step 3 of 3: phosphoserine phosphatase (EC 3.1.3.3). Genes: Mvan_2083 (A1T6U8)
  O-phospho-D-serine + H2O = D-serine + phosphate [RHEA:24873]
  O-phospho-L-serine + H2O = L-serine + phosphate [RHEA:21208]

Pathway: L-serine biosynthesis (amino-acid biosynthesis) in Mycolicibacterium vanbaalenii PYR-1.
